A KEGG organism pathway
Organism: Pirellula staleyi (Prokaryotes > Bacteria > Planctomycetota > Pirellula)
Projected from a reference pathway through KEGG orthologs, so not all of it need apply to this organism.

[Reaction sequence 1]
1. L-Serine <=> O-Acetyl-L-serine. L-Serine + Acetyl-CoA <=> O-Acetyl-L-serine + CoA (R00586, EC 2.3.1.30). Catalysed by serine O-acetyltransferase: Psta_4420.
2. O-Acetyl-L-serine + Hydrogen sulfide => L-Cysteine. O-Acetyl-L-serine + Hydrogen sulfide <=> L-Cysteine + Acetate (R00897, EC 2.5.1.47). Catalysed by cysteine synthase: Psta_1771.

[Reaction sequence 2 (genes listed for only part of it)]
1. L-Aspartate => 4-Phospho-L-aspartate. ATP + L-Aspartate <=> ADP + 4-Phospho-L-aspartate (R00480, EC 2.7.2.4). Catalysed by aspartate kinase: Psta_4303.
2. 4-Phospho-L-aspartate => L-Aspartate 4-semialdehyde. L-Aspartate 4-semialdehyde + Orthophosphate + NADP+ <=> 4-Phospho-L-aspartate + NADPH + H+ (R02291, EC 1.2.1.11). Catalysed by aspartate-semialdehyde dehydrogenase: Psta_4218.
3. L-Aspartate 4-semialdehyde <=> L-Homoserine. L-Homoserine + NAD+ <=> L-Aspartate 4-semialdehyde + NADH + H+ (R01773, EC 1.1.1.3). Catalysed by homoserine dehydrogenase: Psta_4305. Alternatively: L-Homoserine + NADP+ <=> L-Aspartate 4-semialdehyde + NADPH + H+ (R01775, EC 1.1.1.3). Catalysed by homoserine dehydrogenase: Psta_4305.
4. L-Homoserine <=> O-Succinyl-L-homoserine. Reaction R01777. No gene is listed for this step.
5. O-Succinyl-L-homoserine => L-Cystathionine. O-Succinyl-L-homoserine + L-Cysteine <=> L-Cystathionine + Succinate (R03260, EC 2.5.1.48). Catalysed by cystathionine gamma-synthase: Psta_3655.
6. From the product of step 3: L-Homoserine => O-Phospho-L-homoserine. Reaction R01771. No gene is listed for this step.
7. O-Phospho-L-homoserine => L-Cystathionine. Reaction R13363. No gene is listed for this step.
8. L-Cystathionine => L-Homocysteine. Reaction R01286. No gene is listed for this step.
9. L-Homocysteine => L-Methionine. 5-Methyltetrahydrofolate + L-Homocysteine <=> Tetrahydrofolate + L-Methionine (R00946, EC 2.1.1.13). Catalysed by 5-methyltetrahydrofolate--homocysteine methyltransferase: Psta_1519. Alternatively: 5-Methyltetrahydropteroyltri-L-glutamate + L-Homocysteine <=> Tetrahydropteroyltri-L-glutamate + L-Methionine (R04405, EC 2.1.1.14). Catalysed by 5-methyltetrahydropteroyltriglutamate--homocysteine methyltransferase: Psta_3080.

[Reaction sequence 3 (genes listed for only part of it)]
1. L-Methionine => S-Adenosyl-L-methionine. Orthophosphate + Diphosphate + S-Adenosyl-L-methionine <=> ATP + L-Methionine + H2O (R00177, EC 2.5.1.6). Catalysed by S-adenosylmethionine synthetase: Psta_1334.
2. S-Adenosyl-L-methionine => S-Adenosyl-L-homocysteine. Reaction R04858. No gene is listed for this step.
3. S-Adenosyl-L-homocysteine => L-Homocysteine. S-Adenosyl-L-homocysteine + H2O <=> Adenosine + L-Homocysteine (R00192, EC 3.13.2.1). Catalysed by adenosylhomocysteinase: Psta_2004.
4. L-Serine + L-Homocysteine => L-Cystathionine. Reaction R01290. No gene is listed for this step.

[Further reactions]
* 5'-Methylthioadenosine => 5-Methylthio-D-ribose. 5'-Methylthioadenosine + H2O <=> Adenine + 5-Methylthio-D-ribose (R01401, EC 3.2.2.9). Catalysed by adenosylhomocysteine nucleosidase: Psta_1736.
* S-Methyl-5-thio-D-ribose 1-phosphate <=> S-Methyl-5-thio-D-ribulose 1-phosphate (R04420, EC 5.3.1.23). Catalysed by methylthioribose-1-phosphate isomerase: Psta_1975.
* S-Methyl-5-thio-D-ribulose 1-phosphate => 2,3-Diketo-5-methylthiopentyl-1-phosphate. S-Methyl-5-thio-D-ribulose 1-phosphate <=> 2,3-Diketo-5-methylthiopentyl-1-phosphate + H2O (R07392, EC 4.2.1.109). Catalysed by methylthioribulose-1-phosphate dehydratase: Psta_3139.
* 2,3-Diketo-5-methylthiopentyl-1-phosphate => 1,2-Dihydroxy-5-(methylthio)pent-1-en-3-one. 2,3-Diketo-5-methylthiopentyl-1-phosphate + H2O <=> 1,2-Dihydroxy-5-(methylthio)pent-1-en-3-one + Orthophosphate (R07395, EC 3.1.3.77). Catalysed by enolase-phosphatase E1: Psta_3141.
* 1,2-Dihydroxy-5-(methylthio)pent-1-en-3-one => 4-Methylthio-2-oxobutanoic acid. 1,2-Dihydroxy-5-(methylthio)pent-1-en-3-one + Oxygen <=> 4-Methylthio-2-oxobutanoic acid + Formate (R07364, EC 1.13.11.54). Catalysed by 1,2-dihydroxy-3-keto-5-methylthiopentene dioxygenase: Psta_3140.
* S-Adenosyl-L-homocysteine => S-Ribosyl-L-homocysteine. S-Adenosyl-L-homocysteine + H2O <=> S-Ribosyl-L-homocysteine + Adenine (R00194, EC 3.2.2.9). Catalysed by adenosylhomocysteine nucleosidase: Psta_1736.
* L-Cystathionine <=> L-Cysteine. L-Cystathionine + H2O <=> L-Cysteine + Ammonia + 2-Oxobutanoate (R01001, EC 4.4.1.1). Catalysed by cystathionine gamma-lyase: Psta_3654.
* 1,2-Dihydroxy-5-(methylthio)pent-1-en-3-one => 3-(Methylthio)propanoate. 1,2-Dihydroxy-5-(methylthio)pent-1-en-3-one + Oxygen <=> 3-(Methylthio)propanoate + Formate + CO (R07363, EC 1.13.11.53). Catalysed by 1,2-dihydroxy-3-keto-5-methylthiopentene dioxygenase: Psta_3140.
* O-Acetyl-L-homoserine => L-Homocysteine. O-Acetyl-L-homoserine + Thiosulfate + Thioredoxin + H+ <=> L-Homocysteine + Sulfite + Thioredoxin disulfide + Acetate (R02026). Catalysed by cystathionine gamma-synthase: Psta_3655.
* O-Acetyl-L-homoserine => L-Cystathionine. O-Acetyl-L-homoserine + L-Cysteine <=> L-Cystathionine + Acetate (R03217, EC 2.5.1.48). Catalysed by cystathionine gamma-synthase: Psta_3655.
* O-Succinyl-L-homoserine => 2-Oxobutanoate. O-Succinyl-L-homoserine + H2O <=> 2-Oxobutanoate + Succinate + Ammonia (R00999, EC 2.5.1.48). Catalysed by cystathionine gamma-synthase: Psta_3655.
* 2-Oxobutanoate <=> (S)-2-Aminobutanoate. (S)-2-Aminobutanoate + 2-Oxoglutarate <=> 2-Oxobutanoate + L-Glutamate (R10991, EC 2.6.1.42). Catalysed by branched-chain amino acid aminotransferase: Psta_0643.
* O-Succinyl-L-homoserine => L-Homocysteine. O-Succinyl-L-homoserine + Hydrogen sulfide <=> L-Homocysteine + Succinate (R01288, EC 2.5.1.48, 2.5.1.-). Catalysed by cystathionine gamma-synthase: Psta_3655; O-succinylhomoserine sulfhydrylase: Psta_1073.
* L-Cysteine <=> Pyruvate. L-Cysteine + H2O <=> Hydrogen sulfide + Pyruvate + Ammonia (R00782, EC 4.4.1.1). Catalysed by cystathionine gamma-lyase: Psta_3654.
* 3-Sulfino-L-alanine => 3-Sulfinylpyruvate. 3-Sulfino-L-alanine + 2-Oxoglutarate <=> 3-Sulfinylpyruvate + L-Glutamate (R02619, EC 2.6.1.1). Catalysed by aspartate aminotransferase: Psta_4235; aspartate aminotransferase: Psta_3019.
* Mercaptopyruvate => 3-Mercaptolactate. 3-Mercaptolactate + NAD+ <=> Mercaptopyruvate + NADH + H+ (R03104, EC 1.1.1.27). Catalysed by L-lactate dehydrogenase: Psta_3289.
* L-Cysteine <=> Mercaptopyruvate. L-Cysteine + 2-Oxoglutarate <=> Mercaptopyruvate + Glutamate (R00896, EC 2.6.1.1). Catalysed by aspartate aminotransferase: Psta_4235; aspartate aminotransferase: Psta_3019.
* L-Cysteate <=> 3-Sulfopyruvate. L-Cysteate + 2-Oxoglutarate <=> 3-Sulfopyruvate + L-Glutamate (R02433, EC 2.6.1.1). Catalysed by aspartate aminotransferase: Psta_4235; aspartate aminotransferase: Psta_3019.
* L-Cystine => Thiocysteine. L-Cystine + H2O <=> Pyruvate + Ammonia + Thiocysteine (R02408, EC 4.4.1.1). Catalysed by cystathionine gamma-lyase: Psta_3654.
* O-Phospho-L-serine <=> 3-Phosphonooxypyruvate. O-Phospho-L-serine + 2-Oxoglutarate <=> 3-Phosphonooxypyruvate + L-Glutamate (R04173, EC 2.6.1.52). Catalysed by phosphoserine aminotransferase: Psta_4744.
* 3-Phosphonooxypyruvate <=> 3-Phospho-D-glycerate. 3-Phospho-D-glycerate + NAD+ <=> 3-Phosphonooxypyruvate + NADH + H+ (R01513, EC 1.1.1.95). Catalysed by D-3-phosphoglycerate dehydrogenase / 2-oxoglutarate reductase: Psta_0833, Psta_4745.
* O-Phospho-L-serine => L-Cysteine. O-Phospho-L-serine + Hydrogen sulfide <=> L-Cysteine + Orthophosphate (R07274, EC 2.5.1.47). Catalysed by cysteine synthase: Psta_1771.
* (2R)-3-Sulfolactate <=> 3-Sulfopyruvate. (2R)-3-Sulfolactate + NAD+ <=> 3-Sulfopyruvate + NADH + H+ (R07136, EC 1.1.1.37). Catalysed by malate dehydrogenase: Psta_4330.

This pathway is Cysteine and methionine metabolism - Pirellula staleyi.
KEGG pathway psl00270
Class: Metabolism > Amino acid metabolism

[Modules complete in this genome]
* Cysteine biosynthesis, serine => cysteine (M00021)
